7,8-dihydroneopterin triphosphate biosynthesis in Plasmodium chabaudi chabaudi

Class: Cofactor biosynthesis. Proteins placed by automatic annotation (unreviewed entries).

Sub-pathway: 7,8-dihydroneopterin triphosphate from GTP
Step 1 of 1: GTP cyclohydrolase I (EC 3.5.4.16). Genes: PCHAS_1440900 (A0A077TRC5)
  GTP + H2O = 7,8-dihydroneopterin 3'-triphosphate + formate + H(+) [RHEA:17473]
